MapMan bin: Protein modification > phosphorylation > TKL protein kinase superfamily > protein kinase (LRR-VII)
Species: Aquilegia oxysepala
Database: MapMan bin assignment (PLAZA 5.0)
Identifier: 18.4.1.7
Parent bin: Protein modification > phosphorylation > TKL protein kinase superfamily

Genes assigned to this bin (6):
Aqoxy4G02430 Aqoxy7G00580 Aqoxy7G03422 Aqoxy1G02018 Aqoxy6G02347 Aqoxy2G04072
